Organism: Callithrix jacchus

Receptors in cell-cell communication lists:
1. BDKRB2: listed by ConnectomeDB2025; inferred from the human pair; PMID 10748135

Ligand: ACE